Organism: Avicennia marina
Source: MapMan bin assignment (PLAZA 5.0)

Maltose transporter (2):
MSTRG.24194, MSTRG.22381

Glucose transporter (1):
MSTRG.23580

MapMan bin: Carbohydrate metabolism > starch metabolism > degradation > sugar translocation
Identifier: 3.2.3.4
Parent bin: Carbohydrate metabolism > starch metabolism > degradation
Child terms with annotated genes: Carbohydrate metabolism > starch metabolism > degradation > sugar translocation > maltose transporter (MEX) (2); Carbohydrate metabolism > starch metabolism > degradation > sugar translocation > glucose transporter (GlcT) (1)
